Gut microbiome atlas model msp_1141: alpha-Linolenic acid metabolism
Organism: [Mycoplasma] sp. CAG:877 (metagenomic species pangenome msp_1141)
3 reactions.
The model file names no subsystems; reactions are grouped by the subsystem or pathway that their identifiers have in BiGG, VMH, KEGG or MetaCyc, so a group may be only a fragment of its pathway.

1. rxn07679, EC 4.2.1.17, 4.2.1.74
   H2O + trans-2-Enoyl-OPC8-CoA -> 3-Hydroxy-OPC8-CoA  (cytosol)

2. rxn07683, EC 4.2.1.17, 4.2.1.74
   H2O + trans-2-Enoyl-OPC6-CoA -> 3-Hydroxy-OPC6-CoA  (cytosol)

3. rxn07687, EC 4.2.1.17, 4.2.1.74
   H2O + trans-2-Enoyl-OPC4-CoA -> 3-Hydroxy-OPC4-CoA  (cytosol)